Serine biosynthesis in Mumia ZJ1417

Genome GCF_014127285.1 (Actinomycetota); 4 of 4 orthologous groups present.

- SerA, Phosphoglycerate dehydrogenase (COG0111; EC 1.1.1.95): H4N58_RS13260 (WP_167003786.1, 305 aa), H4N58_RS13390 (WP_167003836.1, 349 aa), H4N58_RS19480 (WP_182397206.1, 414 aa)
  (2R)-3-phosphoglycerate + NAD(+) = 3-phosphooxypyruvate + NADH + H(+)
- SerC, Phosphoserine aminotransferase (COG1932; EC 2.6.1.52): H4N58_RS03720 (WP_167001592.1, 370 aa)
  (1) O-phospho-L-serine + 2-oxoglutarate = 3-phosphooxypyruvate + L-glutamate. (2) 4-(phosphooxy)-L-threonine + 2-oxoglutarate = (R)-3-hydroxy-2-oxo-4-phosphooxybutanoate + L-glutamate
- SerB, Phosphoserine phosphatase (COG0560; EC 3.1.3.3): H4N58_RS01660 (WP_243842856.1, 277 aa), H4N58_RS10700 (WP_167250870.1, 403 aa), H4N58_RS17370 (WP_167007162.1, 275 aa)
  (1) O-phospho-L-serine + H2O = L-serine + phosphate. (2) O-phospho-D-serine + H2O = D-serine + phosphate
- GlyA, Glycine/serine hydroxymethyltransferase (COG0112; EC 2.1.2.1): H4N58_RS00085 (WP_167000758.1, 430 aa)
  (6R)-5,10-methylene-5,6,7,8-tetrahydrofolate + glycine + H2O = (6S)-5,6,7,8-tetrahydrofolate + L-serine
